MapMan bin: Secondary metabolism > terpenoids > methylerythritol phosphate (MEP) pathway > 2-C-methyl-D-erythritol 2,4-cyclodiphosphate synthase
Species: Oryza sativa Kitaake
Database: MapMan bin assignment (PLAZA 5.0)
Identifier: 9.1.2.6
Parent bin: Secondary metabolism > terpenoids > methylerythritol phosphate (MEP) pathway

Genes assigned to this bin (1):
- OsKitaake02g287500
